Organism: Limimaricola cinnabarinus LL-001. Proteins placed by automatic annotation (unreviewed entries).

Sub-pathway: (S)-malate from isocitrate
Step 2 of 2: malate synthase (EC 2.3.3.9). Genes: glcB (MBELCI_1174, U2Z206)
  glyoxylate + acetyl-CoA + H2O = (S)-malate + CoA + H(+) [RHEA:18181]

Pathway: glyoxylate cycle (carbohydrate metabolism) in Limimaricola cinnabarinus LL-001.
